Organism: Flavobacterium kingsejongi. Proteins placed by automatic annotation (unreviewed entries).

Sub-pathway: CTP from cytidine
Step 1 of 3: uridine/cytidine kinase (EC 2.7.1.48). Genes: FK004_09825 (A0A2S1LP30)
  uridine + ATP = UMP + ADP + H(+) [RHEA:16825]
  cytidine + ATP = CMP + ADP + H(+) [RHEA:24674]

Pathway: CTP biosynthesis via salvage pathway (pyrimidine metabolism) in Flavobacterium kingsejongi.
